AMP biosynthesis via salvage pathway in Tumebacillus flagellatus

Class: Purine metabolism. Proteins placed by automatic annotation (unreviewed entries).

Sub-pathway: AMP from ADP
Step 1 of 1: adenylate kinase (EC 2.7.4.3). Genes: adk (EL26_19260, A0A074LHQ3)
  AMP + ATP = 2 ADP [RHEA:12973]

Sub-pathway: AMP from adenine
Step 1 of 1: adenine phosphoribosyltransferase (EC 2.4.2.7). Genes: apt (EL26_16430, A0A074M8C7)
  AMP + diphosphate = 5-phospho-alpha-D-ribose 1-diphosphate + adenine [RHEA:16609]
